Organism: Methanocaldococcus lauensis. Proteins placed by automatic annotation (unreviewed entries).

Sub-pathway: 2-hydroxy-3-oxobutyl phosphate from D-ribulose 5-phosphate
Step 1 of 1: 3,4-dihydroxy-2-butanone-4-phosphate synthase (EC 4.1.99.12). Genes: ribB (MLAUSG7_0931, A0A8D6T061)
  D-ribulose 5-phosphate = (2S)-2-hydroxy-3-oxobutyl phosphate + formate + H(+) [RHEA:18457]

Sub-pathway: riboflavin from 2-hydroxy-3-oxobutyl phosphate and 5-amino-6-(D-ribitylamino)uracil
Step 1 of 2: 6,7-dimethyl-8-ribityllumazine synthase (EC 2.5.1.78). Genes: ribH (MLAUSG7_1467, A0A8D6PTK1)
  (2S)-2-hydroxy-3-oxobutyl phosphate + 5-amino-6-(D-ribitylamino)uracil = 6,7-dimethyl-8-(1-D-ribityl)lumazine + phosphate + 2 H2O + H(+) [RHEA:26152]
Step 2 of 2: riboflavin synthase (EC 2.5.1.9). Genes: ribC (MLAUSG7_1050, A0A8D6SWP3)
  2 6,7-dimethyl-8-(1-D-ribityl)lumazine + H(+) = 5-amino-6-(D-ribitylamino)uracil + riboflavin [RHEA:20772]

Not placed at a step:
Member: 2,5-diamino-6-(ribosylamino)-4(3H)-pyrimidinone 5'-phosphate reductase (EC 1.1.1.302). Genes: arfC (MLAUSG7_0365, A0A8D6PQ51)
  2,5-diamino-6-(1-D-ribitylamino)pyrimidin-4(3H)-one 5'-phosphate + NADP(+) = 2,5-diamino-6-(1-D-ribosylamino)pyrimidin-4(3H)-one 5'-phosphate + NADPH + H(+) [RHEA:27278]
  2,5-diamino-6-(1-D-ribitylamino)pyrimidin-4(3H)-one 5'-phosphate + NAD(+) = 2,5-diamino-6-(1-D-ribosylamino)pyrimidin-4(3H)-one 5'-phosphate + NADH + H(+) [RHEA:27274]
Member: 2-amino-5-formylamino-6-ribosylaminopyrimidin-4(3H)-one 5'-monophosphate deformylase (EC 3.5.1.102). Genes: arfB (MLAUSG7_0005, A0A8D6PTN9)
  2-amino-5-formylamino-6-(5-phospho-D-ribosylamino)pyrimidin-4(3H)-one + H2O = 2,5-diamino-6-(1-D-ribosylamino)pyrimidin-4(3H)-one 5'-phosphate + formate + H(+) [RHEA:27282]

Pathway: riboflavin biosynthesis (cofactor biosynthesis) in Methanocaldococcus lauensis.
